Mucin type O-glycan biosynthesis - Eriocheir sinensis (Chinese mitten crab)
KEGG pathway esn00512
Organism: Eriocheir sinensis (Chinese mitten crab) (Eukaryotes > Animals > other Arthropods > Crustaceans)
The steps and any description are KEGG's general ones. This genome's genes are matched to them by orthology.
Class: Metabolism > Glycan biosynthesis and metabolism

[Reactions]
  [Protein]-L-serine + UDP-N-acetyl-D-galactosamine => Tn antigen. UDP-N-acetyl-D-galactosamine + [Protein]-L-serine <=> UDP + Tn antigen (R05907, EC 2.4.1.41). Catalysed by polypeptide N-acetylgalactosaminyltransferase: 126980527, 126980535, 126981697, 126981740, 126984004, 126987821, 126992581, Pgant5 (126995442), Pgant7 (126999436), 127000251, Pgant35A (127002901), Pgant2 (127006686).
  Tn antigen => Thomsen-Friedenreich antigen. UDP-D-galactose + Tn antigen <=> UDP + Thomsen-Friedenreich antigen (R05908, EC 2.4.1.122). Catalysed by glycoprotein-N-acetylgalactosamine 3-beta-galactosyltransferase: 126980402, 126983438, 126984337, 126985739, 126995840, 126996294, 127009268.
